Vitamin B2 metabolism in Weissella ceti NC36
Subsystem of AGORA2 Weissella ceti NC36, a genome-scale metabolic model of Weissella ceti NC36, version 2.01. It holds 3 reactions and 3 genes.

reaction | equation | compartment | EC | gene rule | PMID
GTP diphosphokinase | ATP + GTP => AMP + Guanosine 3-diphosphate 5-triphosphate + H+ | cytosol | 2.7.6.5 | WCNC_RS05010 or WCNC_RS06555 | -
Riboflavin Kinase | ATP + Riboflavin => ADP + FMN + H+ | cytosol | 2.7.1.26 | WCNC_RS06490 and WCNC_RS06490 | -
FMN Adenylyltransferase | ATP + FMN + H+ => FAD + Diphosphate | cytosol | 2.7.7.2 | WCNC_RS06490 and WCNC_RS06490 | -

Genes: WCNC_RS06490, WCNC_RS05010, WCNC_RS06555